Aminoacyl-tRNA synthetases in Candidatus Nanohalobia archaeon BNXNv

Genome GCA_029232205.1 (Other_Archaea); 21 of 26 orthologous groups present.

- AlaS, Alanyl-tRNA synthetase (COG0013; EC 6.1.1.7): HBNXNv_0089 (WEL22950.1, 930 aa)
  tRNA(Ala) + L-alanine + ATP = L-alanyl-tRNA(Ala) + AMP + diphosphate
- AsnS, Aspartyl/asparaginyl-tRNA synthetase (COG0017; EC 6.1.1.22): HBNXNv_0153 (WEL23014.1, 436 aa)
  tRNA(Asn) + L-asparagine + ATP = L-asparaginyl-tRNA(Asn) + AMP + diphosphate + H(+)
- ArgS, Arginyl-tRNA synthetase (COG0018; EC 6.1.1.19): HBNXNv_1039 (WEL23865.1, 549 aa)
  tRNA(Arg) + L-arginine + ATP = L-arginyl-tRNA(Arg) + AMP + diphosphate
- CysS, Cysteinyl-tRNA synthetase (COG0215; EC 6.1.1.16): HBNXNv_0723 (WEL23569.1, 486 aa)
  tRNA(Cys) + L-cysteine + ATP = L-cysteinyl-tRNA(Cys) + AMP + diphosphate
- GatA, Asp-tRNAAsn/Glu-tRNAGln amidotransferase A subunit or related amidase (COG0154; EC 6.3.5.7): HBNXNv_0438 (WEL23293.1, 453 aa)
  L-glutamyl-tRNA(Gln) + L-glutamine + ATP + H2O = L-glutaminyl-tRNA(Gln) + L-glutamate + ADP + phosphate + H(+)
- GatB, Asp-tRNAAsn/Glu-tRNAGln amidotransferase B subunit (COG0064): HBNXNv_0440 (WEL23295.1, 469 aa), HBNXNv_0441 (WEL23296.1, 299 aa)
- GatC, Asp-tRNAAsn/Glu-tRNAGln amidotransferase C subunit (COG0721): HBNXNv_0434 (WEL23289.1, 92 aa)
- GRS1, Glycyl-tRNA synthetase (COG0423; EC 6.1.1.14): HBNXNv_0163 (WEL23022.1, 569 aa)
  tRNA(Gly) + glycine + ATP = glycyl-tRNA(Gly) + AMP + diphosphate
- HisS, Histidyl-tRNA synthetase (COG0124; EC 6.1.1.21): HBNXNv_0564 (WEL23415.1, 433 aa)
  tRNA(His) + L-histidine + ATP = L-histidyl-tRNA(His) + AMP + diphosphate + H(+)
- IleS, Isoleucyl-tRNA synthetase (COG0060; EC 6.1.1.5): HBNXNv_0727 (WEL23573.1, 1007 aa)
  tRNA(Ile) + L-isoleucine + ATP = L-isoleucyl-tRNA(Ile) + AMP + diphosphate
- LeuS, Leucyl-tRNA synthetase (COG0495; EC 6.1.1.4): HBNXNv_0106 (WEL22967.1, 923 aa)
  tRNA(Leu) + L-leucine + ATP = L-leucyl-tRNA(Leu) + AMP + diphosphate
- LysS, Lysyl-tRNA synthetase (class I) (COG1384; EC 6.1.1.6): HBNXNv_0523 (WEL23375.1, 534 aa), HBNXNv_0807 (WEL23648.1, 319 aa)
  tRNA(Lys) + L-lysine + ATP = L-lysyl-tRNA(Lys) + AMP + diphosphate
- MetG, Methionyl-tRNA synthetase (COG0143; EC 6.1.1.10): HBNXNv_0417 (WEL23272.1, 668 aa)
  tRNA(Met) + L-methionine + ATP = L-methionyl-tRNA(Met) + AMP + diphosphate
- PheS, Phenylalanyl-tRNA synthetase alpha subunit (COG0016; EC 6.1.1.20): HBNXNv_0170 (WEL23029.1, 467 aa)
  tRNA(Phe) + L-phenylalanine + ATP = L-phenylalanyl-tRNA(Phe) + AMP + diphosphate + H(+)
- PheT, Phenylalanyl-tRNA synthetase beta subunit (COG0072; EC 6.1.1.20): HBNXNv_0171 (WEL23030.1, 548 aa)
  tRNA(Phe) + L-phenylalanine + ATP = L-phenylalanyl-tRNA(Phe) + AMP + diphosphate + H(+)
- ProS, Prolyl-tRNA synthetase (COG0442; EC 6.1.1.15): HBNXNv_0666 (WEL23513.1, 492 aa)
  tRNA(Pro) + L-proline + ATP = L-prolyl-tRNA(Pro) + AMP + diphosphate
- SerS, Seryl-tRNA synthetase (COG0172; EC 6.1.1.11): HBNXNv_0074 (WEL22935.1, 420 aa)
  (1) tRNA(Ser) + L-serine + ATP = L-seryl-tRNA(Ser) + AMP + diphosphate + H(+). (2) tRNA(Sec) + L-serine + ATP = L-seryl-tRNA(Sec) + AMP + diphosphate + H(+)
- TrpS, Tryptophanyl-tRNA synthetase (COG0180; EC 6.1.1.2): HBNXNv_0168 (WEL23027.1, 371 aa)
  tRNA(Trp) + L-tryptophan + ATP = L-tryptophyl-tRNA(Trp) + AMP + diphosphate + H(+)
- TyrS, Tyrosyl-tRNA synthetase (COG0162; EC 6.1.1.1): HBNXNv_0078 (WEL22939.1, 341 aa)
  tRNA(Tyr) + L-tyrosine + ATP = L-tyrosyl-tRNA(Tyr) + AMP + diphosphate + H(+)
- ThrS, Threonyl-tRNA synthetase (COG0441; EC 6.1.1.3): HBNXNv_0208 (WEL23066.1, 641 aa)
  tRNA(Thr) + L-threonine + ATP = L-threonyl-tRNA(Thr) + AMP + diphosphate + H(+)
- ValS, Valyl-tRNA synthetase (COG0525; EC 6.1.1.9): HBNXNv_0410 (WEL23265.1, 863 aa)
  tRNA(Val) + L-valine + ATP = L-valyl-tRNA(Val) + AMP + diphosphate
Not found in this genome: AspS (COG0173), GlyS (COG0751), GlyQ (COG0752), LysU (COG1190), SepRS (COG2024)
